Organism: Salix purpurea
Source: PlantRegMap
Method: promoter scan with the factor's binding motif, no further support

Genes with the motif in their promoter (174):
SapurV1A.0001s1940, SapurV1A.0003s0100, SapurV1A.0004s0100, SapurV1A.0007s1240, SapurV1A.0008s0550, SapurV1A.0008s0740, SapurV1A.0008s0840, SapurV1A.0009s0430, SapurV1A.0010s1150, SapurV1A.0011s0560, SapurV1A.0016s0450, SapurV1A.0016s1110, SapurV1A.0018s0070, SapurV1A.0020s0480, SapurV1A.0028s0290, SapurV1A.0034s0450, SapurV1A.0034s0610, SapurV1A.0035s0180, SapurV1A.0038s0500, SapurV1A.0039s0270, SapurV1A.0045s0280, SapurV1A.0048s0560, SapurV1A.0048s0620, SapurV1A.0062s0150, SapurV1A.0067s0200,
SapurV1A.0067s0220, SapurV1A.0067s0270, SapurV1A.0071s0330, SapurV1A.0077s0210, SapurV1A.0079s0470, SapurV1A.0081s0630, SapurV1A.0082s0340, SapurV1A.0086s0370, SapurV1A.0087s0170, SapurV1A.0090s0130, SapurV1A.0091s0240, SapurV1A.0092s0060, SapurV1A.0092s0160, SapurV1A.0092s0470, SapurV1A.0094s0510, SapurV1A.0096s0070, SapurV1A.0098s0490, SapurV1A.0102s0310, SapurV1A.0105s0370, SapurV1A.0114s0320, SapurV1A.0120s0180, SapurV1A.0123s0440, SapurV1A.0138s0140, SapurV1A.0142s0350, SapurV1A.0150s0280,
SapurV1A.0155s0180, SapurV1A.0166s0250, SapurV1A.0170s0070, SapurV1A.0171s0060, SapurV1A.0173s0340, SapurV1A.0173s0350, SapurV1A.0179s0050, SapurV1A.0184s0160, SapurV1A.0186s0600, SapurV1A.0195s0110, SapurV1A.0198s0280, SapurV1A.0199s0290, SapurV1A.0200s0110, SapurV1A.0201s0030, SapurV1A.0220s0520, SapurV1A.0231s0100, SapurV1A.0246s0140, SapurV1A.0248s0040, SapurV1A.0258s0270, SapurV1A.0268s0250, SapurV1A.0272s0080, SapurV1A.0275s0050, SapurV1A.0291s0080, SapurV1A.0296s0060, SapurV1A.0302s0150,
SapurV1A.0306s0280, SapurV1A.0322s0220, SapurV1A.0327s0270, SapurV1A.0330s0020, SapurV1A.0334s0050, SapurV1A.0336s0080, SapurV1A.0352s0010, SapurV1A.0360s0010, SapurV1A.0361s0080, SapurV1A.0371s0090, SapurV1A.0373s0020, SapurV1A.0385s0090, SapurV1A.0397s0060, SapurV1A.0397s0070, SapurV1A.0410s0060, SapurV1A.0418s0310, SapurV1A.0424s0160, SapurV1A.0430s0160, SapurV1A.0431s0070, SapurV1A.0442s0170, SapurV1A.0467s0070, SapurV1A.0485s0130, SapurV1A.0501s0070, SapurV1A.0511s0190, SapurV1A.0531s0180,
SapurV1A.0534s0030, SapurV1A.0537s0080, SapurV1A.0543s0110, SapurV1A.0585s0100, SapurV1A.0622s0080, SapurV1A.0650s0170, SapurV1A.0660s0170, SapurV1A.0692s0030, SapurV1A.0707s0160, SapurV1A.0729s0070, SapurV1A.0730s0020, SapurV1A.0735s0070, SapurV1A.0746s0060, SapurV1A.0759s0060, SapurV1A.0770s0070, SapurV1A.0796s0070, SapurV1A.0809s0060, SapurV1A.0811s0010, SapurV1A.0823s0220, SapurV1A.0861s0010, SapurV1A.0862s0150, SapurV1A.0865s0100, SapurV1A.0890s0040, SapurV1A.0916s0010, SapurV1A.0921s0120,
SapurV1A.0953s0100, SapurV1A.0964s0010, SapurV1A.1010s0030, SapurV1A.1070s0160, SapurV1A.1090s0070, SapurV1A.1101s0060, SapurV1A.1104s0020, SapurV1A.1107s0040, SapurV1A.1150s0140, SapurV1A.1175s0020, SapurV1A.1178s0080, SapurV1A.1249s0050, SapurV1A.1273s0010, SapurV1A.1297s0030, SapurV1A.1312s0050, SapurV1A.1312s0070, SapurV1A.1349s0060, SapurV1A.1388s0050, SapurV1A.1391s0030, SapurV1A.1466s0070, SapurV1A.1477s0050, SapurV1A.1479s0040, SapurV1A.1499s0050, SapurV1A.1550s0010, SapurV1A.1579s0040,
SapurV1A.1635s0030, SapurV1A.1687s0030, SapurV1A.1703s0020, SapurV1A.1736s0050, SapurV1A.1768s0020, SapurV1A.1847s0020, SapurV1A.1856s0060, SapurV1A.1948s0010, SapurV1A.1970s0010, SapurV1A.2377s0020, SapurV1A.2420s0030, SapurV1A.2447s0020, SapurV1A.2577s0010, SapurV1A.2879s0020, SapurV1A.2926s0010, SapurV1A.2960s0010, SapurV1A.2992s0010, SapurV1A.3282s0020, SapurV1A.3343s0020, SapurV1A.3590s0010, SapurV1A.4781s0010, SapurV1A.4889s0010, SapurV1A.6466s0010, SapurV1A.6501s0010

Regulon: SapurV1A.0589s0170 targets
